Pathway: Aminobenzoate degradation - Pullulanibacillus sp. KACC 23026
KEGG pathway puk00627
Organism: Pullulanibacillus sp. KACC 23026 (Prokaryotes > Bacteria > Bacilli > Pullulanibacillus)
Projected from a reference pathway through KEGG orthologs, so not all of it need apply to this organism.
Class: Metabolism > Xenobiotics biodegradation and metabolism

## Reactions
- Parathion => Paraoxon. Parathion + [Reduced NADPH---hemoprotein reductase] + Oxygen <=> Paraoxon + [Oxidized NADPH---hemoprotein reductase] + Sulfur + H2O (R05259, EC 1.14.14.1). Catalysed by cytochrome P450 / NADPH-cytochrome P450 reductase: PU629_10395.
- Phenol => 4-Hydroxybenzoate. 4-Hydroxybenzoate <=> Phenol + CO2 (R01238, EC 4.1.1.61). Catalysed by vanillate/4-hydroxybenzoate decarboxylase subunit C: PU629_12785; flavin prenyltransferase: PU629_12790; vanillate/4-hydroxybenzoate decarboxylase subunit D: PU629_12780.
- Benzamide => Benzoate. Benzamide + H2O <=> Benzoate + Ammonia (R05590, EC 3.5.1.4). Catalysed by amidase: PU629_01460, PU629_10370, PU629_10835, PU629_12630, PU629_12635.
